L-methionine biosynthesis via salvage pathway in Cocleimonas flava

Class: Amino-acid biosynthesis. Proteins placed by automatic annotation (unreviewed entries).

Other members. Genes: EV695_4050 (A0A4R1EU47)
